One subsystem of EMBL GEMs Arenibacter algicola SMS7, a genome-scale metabolic model of Arenibacter algicola SMS7: 6 reactions and 7 genes.
The model file names no subsystems; reactions are grouped by the subsystem or pathway that their identifiers have in BiGG, VMH, KEGG or MetaCyc, so a group may be only a fragment of its pathway.

1. Nicotinate-mononucleotide adenylyltransferase, EC 6.3.5.1
   ATP + Deamino-NAD+ + L-Glutamine + H2O -> AMP + L-Glutamate + H+ + NAD+ + Diphosphate  (cytosol)
   Genes: WP_093978552.1 or WP_093979426.1

2. Nicotinamide ribonucleotide phosphohydrolase, EC 3.1.3.5
   H2O + NMN -> Phosphate + N Ribosylnicotinamide C11H15N2O5  (cytosol)
   Genes: WP_093977200.1 or WP_093977202.1 or WP_093977291.1

3. Purine nucleoside phosphorylase, EC 2.4.2.1
   Phosphate + N Ribosylnicotinamide C11H15N2O5 <-> H+ + Nicotinamide + Alpha-D-Ribose 1-phosphate  (cytosol)
   Genes: WP_031445570.1 or WP_093977623.1

4. Nucleotide phosphatase, EC 2.4.2.1
   H+ + Nicotinate + Alpha-D-Ribose 1-phosphate -> Phosphate + Nicotinate D-ribonucleoside  (cytosol)
   Genes: WP_031445570.1

5. Nicotinate D-ribonucleotide synthase (ATP), EC 2.7.1.173
   ATP + Nicotinate D-ribonucleoside -> ADP + H+ + Nicotinate D-ribonucleotide  (cytosol)
   Genes: WP_093977200.1 or WP_093977202.1

6. 5'-nucleotidase, EC 3.1.3.5
   H2O + Nicotinate D-ribonucleotide -> Phosphate + Nicotinate D-ribonucleoside  (cytosol)
   Genes: WP_093977291.1

Genes: WP_093978552.1, WP_093979426.1, WP_093977200.1, WP_093977202.1, WP_093977291.1, WP_031445570.1, WP_093977623.1

Subsystem: NAD Metabolism